RNA degradation - Pseudomonas donghuensis
KEGG pathway pdw03018
Organism: Pseudomonas donghuensis (Prokaryotes > Bacteria > other Gammaproteobacteria > Pseudomonas)
Projected from a reference pathway through KEGG orthologs, so not all of it need apply to this organism.
Class: Genetic Information Processing > Folding, sorting and degradation

The correct processing, quality control and turnover of cellular RNA molecules are critical to many aspects in the expression of genetic information. In eukaryotes, two major pathways of mRNA decay exist and both pathways are initiated by poly(A) shortening of the mRNA. In the 5' to 3' pathway, this is followed by decapping which then permits the 5' to 3' exonucleolytic degradation of transcripts. In the 3' to 5' pathway, the exosome, a large multisubunit complex, plays a key role. The exosome exists in archaeal cells, too. In bacteria, endoribonuclease E, a key enzyme involved in RNA decay and processing, organizes a protein complex called degradosome. RNase E or R interacts with the phosphate-dependent exoribonuclease polynucleotide phosphorylase, DEAD-box helicases, and additional factors in the RNA-degrading complex.

Genes:
- BV82_2490: RNA pyrophosphohydrolase [K08311; EC 3.6.1.-]
- rne (BV82_4066): ribonuclease E [K08300; EC 3.1.26.12]
- rhlB (BV82_4677A): ATP-dependent RNA helicase RhlB [K03732; EC 5.6.2.7]
- eno (BV82_0550): phosphopyruvate hydratase [K01689; EC 4.2.1.11]
- pnp (BV82_4844): polyribonucleotide nucleotidyltransferase [K00962; EC 2.7.7.8]
- BV82_2685: DEAD/DEAH box helicase [K11927; EC 5.6.2.7]
- BV82_4892: DEAD/DEAH box helicase [K11927; EC 5.6.2.7]
- rnr (BV82_2784): ribonuclease R [K12573; EC 3.1.13.1]
- BV82_4097: DEAD/DEAH box helicase [K05592; EC 5.6.2.7]
- recQ (BV82_0759): DNA helicase RecQ [K03654; EC 5.6.2.4]
- rho (BV82_1610): transcription termination factor Rho [K03628]
- dnaK (BV82_4866): molecular chaperone DnaK [K04043]
- groL (BV82_4612): chaperonin GroEL [K04077; EC 5.6.1.7]
- hfq (BV82_2773): RNA chaperone Hfq [K03666]
- ppk1 (BV82_1606): polyphosphate kinase 1 [K00937; EC 2.7.4.1]
- ppk2 (BV82_0103): polyphosphate kinase 2 [K22468; EC 2.7.4.34]
- ppk2 (BV82_1771): polyphosphate kinase 2 [K22468; EC 2.7.4.34]
- BV82_4833: polynucleotide adenylyltransferase PcnB [K00970; EC 2.7.7.19]
